Sphingolipid metabolism - Kaistella sp. 97-N-M2
KEGG pathway kaq00600
Organism: Kaistella sp. 97-N-M2 (Prokaryotes > Bacteria > Bacteroidota > Kaistella)
Projected from a reference pathway through KEGG orthologs, so not all of it need apply to this organism.
Only part of this genome's gene assignments is listed here.
Class: Metabolism > Lipid metabolism

Reactions:
- Digalactosylceramide => Galactosylceramide. Digalactosylceramide + H2O <=> Galactosylceramide + D-Galactose (R04019, EC 3.2.1.22). Catalysed by alpha-galactosidase: L0B70_12255.
- Glucosylceramide => N-Acylsphingosine. Glucosylceramide + H2O <=> D-Glucose + N-Acylsphingosine (R01498, EC 3.2.1.45). Catalysed by glucosylceramidase: L0B70_12860.
- alpha-D-Galactosyl-(1->4)-beta-D-galactosyl-(1->4)-beta-D-glucosyl-(1<->1)-ceramide => Lactosylceramide. alpha-D-Galactosyl-(1->4)-beta-D-galactosyl-(1->4)-beta-D-glucosyl-(1<->1)-ceramide + H2O <=> D-Galactose + Lactosylceramide (R03618, EC 3.2.1.22). Catalysed by alpha-galactosidase: L0B70_12255.
- D-Glucosylsphingosine => Sphingosine. D-Glucosylsphingosine + H2O <=> D-Glucose + Sphingosine (R13178, EC 3.2.1.45). Catalysed by glucosylceramidase: L0B70_12860.
